Organism: Punica granatum
Source: MapMan bin assignment (PLAZA 5.0)

Genes assigned to this bin (4):
PGR142G0118, PGR142G1431, PGR004G1017, PGR044G2591

MapMan bin: Redox homeostasis > glutathione-based redox regulation > glutathione S-transferase activities > class lambda glutathione S-transferase
Identifier: 10.3.3.5
Parent bin: Redox homeostasis > glutathione-based redox regulation > glutathione S-transferase activities
